Fatty Acid Degradation in Geoglobus acetivorans
Subsystem of KBase model GCF_000789255.1, a genome-scale metabolic model of Geoglobus acetivorans. It holds 5 reactions and 14 genes.
The model file names no subsystems; reactions are grouped by the subsystem or pathway that their identifiers have in BiGG, VMH, KEGG or MetaCyc, so a group may be only a fragment of its pathway.

- NAD + (S)-3-Hydroxybutyryl-CoA <-> NADH + H+ + Acetoacetyl-CoA in the cytosol. (S)-3-Hydroxybutanoyl-CoA:NAD+ oxidoreductase (EC 1.1.1.211, 1.1.1.35), encoded by GACE_RS00645 and GACE_RS03895 and GACE_RS03775. KEGG R01975.
- 2 Acetyl-CoA <-> CoA + Acetoacetyl-CoA in the cytosol. Acetyl-CoA:acetyl-CoA C-acetyltransferase (EC 2.3.1.9), encoded by (GACE_RS00435 and GACE_RS03780 and GACE_RS03575) or (GACE_RS05755 and GACE_RS00435 and GACE_RS03575). KEGG R00238.
- (S)-3-Hydroxybutyryl-CoA <-> H2O + Crotonyl-CoA in the cytosol. (S)-3-Hydroxybutanoyl-CoA hydro-lyase (EC 4.2.1.-, 4.2.1.17, 4.2.1.55), encoded by GACE_RS00240 and GACE_RS06305 and GACE_RS03885 and GACE_RS08330 and GACE_RS03900 and GACE_RS07375 and GACE_RS03960. KEGG R03026.
- 8 NADH + NADP + 9 Acetyl-CoA + 8 H2O2 + 8 H+ -> 8 H2O + 8 NAD + NADPH + 8 O2 + 8 CoA + Octadecenoyl-CoA in the cytosol. Fatty acid oxidation (double bond on even num. carbon), peroxisomal, no gene assigned.
- 6 NADH + NADP + 7 Acetyl-CoA + 6 H2O2 + 6 H+ -> 6 H2O + 6 NAD + NADPH + 6 O2 + 6 CoA + Tetradecenoyl-CoA in the cytosol. fatty acid oxidation (double bonds on even num. carbon), peroxisomal, no gene assigned.